Protein neddylation in Fibroporia radiculosa

Class: Protein modification. Proteins placed by automatic annotation (unreviewed entries).

Other members. Genes: FIBRA_06768 (J4HZM3), FIBRA_07906 (J4IC26)
